Organism: Trifolium pratense
Source: MapMan bin assignment (PLAZA 5.0)

Genes assigned to this bin (2):
- TPR.G11565
- TPR.G15553

MapMan bin: Protein modification > phosphorylation > CAMK protein kinase superfamily > protein kinase (GRIK)
Identifier: 18.4.5.9
Parent bin: Protein modification > phosphorylation > CAMK protein kinase superfamily
